Phosphotransferase system (PTS) - Duganella zoogloeoides
KEGG pathway dzo02060
Organism: Duganella zoogloeoides (Prokaryotes > Bacteria > Betaproteobacteria > Duganella)
Projected from a reference pathway through KEGG orthologs, so not all of it need apply to this organism.
Class: Environmental Information Processing > Membrane transport

[Interactions and regulation (reference wiring, genes placed by orthology)]
* ptsP activates SR858_02055 [ptsH] by phosphorylation.
* SR858_02055 [ptsH] activates SR858_02050 [manXa] by phosphorylation.
* SR858_02050 [manXa] is linked to D-Mannose 6-phosphate (relation type not given).
* D-Mannose is linked to SR858_02050 [manXa] (relation type not given).
* Nitrogen is linked to SR858_23850 [ptsN] (relation type not given).

[Genes]
* ptsP (SR858_02060): phosphoenolpyruvate--protein phosphotransferase [K08483; EC 2.7.3.9]
* SR858_02055: HPr family phosphocarrier protein [K02784]
* SR858_02050: PTS fructose transporter subunit IIA [K02793; EC 2.7.1.191]
* SR858_23850: PTS sugar transporter subunit IIA [K02806; EC 2.7.1.-]
